MapMan bin: Carbohydrate metabolism > gluconeogenesis > pyruvate orthophosphate dikinase activity
Species: Cardamine hirsuta
Database: MapMan bin assignment (PLAZA 5.0)
Identifier: 3.10.2
Parent bin: Carbohydrate metabolism > gluconeogenesis
Child terms with annotated genes: Carbohydrate metabolism > gluconeogenesis > pyruvate orthophosphate dikinase activity > pyruvate orthophosphate dikinase (1); Carbohydrate metabolism > gluconeogenesis > pyruvate orthophosphate dikinase activity > regulatory pyruvate orthophosphate dikinase kinase (2)

Carbohydrate metabolism > gluconeogenesis > pyruvate orthophosphate dikinase activity > pyruvate orthophosphate dikinase (1):
- CARHR222330

Carbohydrate metabolism > gluconeogenesis > pyruvate orthophosphate dikinase activity > regulatory pyruvate orthophosphate dikinase kinase (2):
CARHR227800, CARHR075840
